Carbon fixation pathways in prokaryotes - Treponema putidum
KEGG pathway tpk00720
Organism: Treponema putidum (Prokaryotes > Bacteria > Spirochaetota > Treponema)
Genes are placed on KEGG's reference pathway by orthology. The organism may not use every step.
Class: Metabolism > Energy metabolism

[Phosphate acetyltransferase-acetate kinase pathway, acetyl-CoA => acetate (module M00579, complete in this genome)]
(1) Acetyl-CoA <=> Acetyl phosphate. Acetyl-CoA + Orthophosphate <=> CoA + Acetyl phosphate (R00230, EC 2.3.1.8). Catalysed by phosphate acetyltransferase: JO40_03290.
(2) Acetyl phosphate <=> Acetate. ATP + Acetate <=> ADP + Acetyl phosphate (R00315, EC 2.7.2.1). Catalysed by acetate kinase: JO40_06940.

[Further reactions]
* Acetyl-CoA => Malonyl-CoA. ATP + Acetyl-CoA + HCO3- <=> ADP + Orthophosphate + Malonyl-CoA (R00742, EC 6.4.1.2). Catalysed by acetyl-CoA carboxylase, biotin carboxylase subunit: JO40_02775; acetyl-CoA carboxylase carboxyl transferase subunit alpha: JO40_02785; acetyl-CoA carboxylase carboxyl transferase subunit beta: JO40_02780; acetyl-CoA carboxylase biotin carboxyl carrier protein: JO40_02770.
* Fumarate <=> (S)-Malate. (S)-Malate <=> Fumarate + H2O (R01082, EC 4.2.1.2). Catalysed by fumarate hydratase subunit alpha: JO40_11680; fumarate hydratase subunit beta: JO40_11675.
* Acetyl-CoA => Pyruvate. 2 Reduced ferredoxin + Acetyl-CoA + CO2 + 2 H+ <=> 2 Oxidized ferredoxin + Pyruvate + CoA (R01196, EC 1.2.7.1). Catalysed by pyruvate-ferredoxin/flavodoxin oxidoreductase: JO40_00415, JO40_01255.
* Acetyl-CoA => Pyruvate. Pyruvate + CoA + Oxidized flavodoxin <=> Acetyl-CoA + CO2 + Reduced flavodoxin (R10866, EC 1.2.8.1). Catalysed by pyruvate-ferredoxin/flavodoxin oxidoreductase: JO40_00415, JO40_01255.
* Pyruvate => Phosphoenolpyruvate. ATP + Pyruvate + Orthophosphate <=> AMP + Phosphoenolpyruvate + Diphosphate (R00206, EC 2.7.9.1). Catalysed by pyruvate, orthophosphate dikinase: JO40_11800, JO40_01985.
* 10-Formyltetrahydrofolate => 5,10-Methenyltetrahydrofolate. 5,10-Methenyltetrahydrofolate + H2O <=> 10-Formyltetrahydrofolate + H+ (R01655, EC 3.5.4.9). Catalysed by methylenetetrahydrofolate dehydrogenase (NADP+) / methenyltetrahydrofolate cyclohydrolase: JO40_05380; methenyltetrahydrofolate cyclohydrolase: JO40_03865.
* 5,10-Methenyltetrahydrofolate => 5,10-Methylenetetrahydrofolate. 5,10-Methylenetetrahydrofolate + NADP+ <=> 5,10-Methenyltetrahydrofolate + NADPH (R01220, EC 1.5.1.5). Catalysed by methylenetetrahydrofolate dehydrogenase (NADP+) / methenyltetrahydrofolate cyclohydrolase: JO40_05380.
* Acetate => Acetyl-CoA. ATP + Acetate + CoA <=> AMP + Diphosphate + Acetyl-CoA (R00235, EC 6.2.1.1). Catalysed by acetyl-CoA synthetase: JO40_05235.

[Modules complete in this genome]
* Phosphate acetyltransferase-acetate kinase pathway, acetyl-CoA => acetate (M00579)
